Organism: Homo sapiens
Evidence: text mining, prediction, high-throughput screens or automatic expansion of pathway diagrams; not curated as such by hand

Text-mined or predicted regulation:
- Transcription factors without a cited paper, each regulates transcription of [this gene product]: ARNT, BMAL1, CREB3, CREM, E2F5, FOXP1, GTF2B, HMBOX1, HOXB13, IRF2, MAFF, MEIS1, MEIS2, PBX2, PKNOX1, RUNX3, SMAD1, ZNF197, ZNF584, ZNF644 [ReMap, DoRothEA confidence D]; BRCA1, CCNT2, ZBTB33 [ENCODE-proximal]; CTCF, E2F1, E2F4, EGR1, ESR1, ETS1, GATA3, HNF4A, MITF, PRDM14, STAT1 [PAZAR, DoRothEA confidence D]; FOXA1 [PAZAR, ReMap, DoRothEA confidence B]; GATA1 [ENCODE-proximal, HOCOMOCO, ReMap, DoRothEA confidence C]; GATA2, TAL1 [ENCODE-proximal, HOCOMOCO, PAZAR, ReMap, DoRothEA confidence B]; SPI1 [ENCODE-proximal, PAZAR, ReMap, DoRothEA confidence B]

Target: HERC1
Identifier: Q15751
Protein name: Probable E3 ubiquitin-protein ligase HERC1